Organism: Aspergillus violaceofuscus CBS 115571. Proteins placed by automatic annotation (unreviewed entries).

Other members. Genes: BO99DRAFT_331782 (A0A2V5HC33), BO99DRAFT_6524 (A0A2V5HDJ7)

Pathway: glycerol degradation via glycerol kinase pathway (polyol metabolism) in Aspergillus violaceofuscus CBS 115571.
